PPM1H: predicted functional interactions
Reactome functional interaction network. Organism: Homo sapiens.

- PPM1H has a predicted functional interaction (classifier score) with MAPK10 (0.88), PPM1J (0.95), RASAL2 (0.89).